Citrate cycle (TCA cycle) in Johnevansia muelleri (SeqCode)
Subsystem of KBase model GCF_000953435.1, a genome-scale metabolic model of Johnevansia muelleri (SeqCode). It holds 5 reactions and 5 genes.
The model file names no subsystems; reactions are grouped by the subsystem or pathway that their identifiers have in BiGG, VMH, KEGG or MetaCyc, so a group may be only a fragment of its pathway.

- ATP + CoA + Succinate ⇌ ADP + Phosphate + Succinyl-CoA in the cytosol. Succinate:CoA ligase (ADP-forming) (EC 6.2.1.5), encoded by CEM_RS00630 and CEM_RS00635.
- Succinyl-CoA + Dihydrolipoamide ⇌ CoA + S-Succinyldihydrolipoamide in the cytosol. succinyl-CoA:enzyme N6-(dihydrolipoyl)lysine S-succinyltransferase (EC 2.3.1.61), encoded by CEM_RS00620.
- Lipoamide + 3-Carboxy-1-hydroxypropyl-ThPP ⇌ TPP + S-Succinyldihydrolipoamide in the cytosol. 3-Carboxy-1-hydroxypropyl-ThPP:lipoamde (EC 1.2.4.2), encoded by CEM_RS00615.
- 2-Oxoglutarate + TPP + H+ → CO2 + 3-Carboxy-1-hydroxypropyl-ThPP in the cytosol. 2-Oxoglutarate:Thiamin diphosphate 2-oxidoreductase(decarboxylating (EC 1.2.4.2), encoded by CEM_RS00615.
- L-Malate ⇌ H2O + Fumarate in the cytosol. (S)-malate hydro-lyase (fumarate-forming) (EC 4.2.1.2), encoded by CEM_RS00935.

Genes: CEM_RS00615, CEM_RS00620, CEM_RS00630, CEM_RS00635, CEM_RS00935